One subsystem of KBase model GCF_001021975.1, a genome-scale metabolic model of Chryseobacterium gallinarum: 6 reactions and 9 genes.
The model file names no subsystems; reactions are grouped by the subsystem or pathway that their identifiers have in BiGG, VMH, KEGG or MetaCyc, so a group may be only a fragment of its pathway.

1. UDP-N-acetyl-D-glucosamine 4-epimerase, EC 5.1.3.2, 5.1.3.7
   UDP-N-acetylglucosamine ⇌ UDP-N-acetyl-D-galactosamine  (cytosol)
   Genes: OK18_RS15480 and OK18_RS12940 and OK18_RS02580 and OK18_RS02570
   KEGG R00418

2. UDP-N-acetylmuramate:NADP+ oxidoreductase, EC 1.1.1.158, 1.3.1.98
   NADP + UDP-MurNAc ⇌ NADPH + H+ + UDP-N-acetylglucosamine enolpyruvate  (cytosol)
   Genes: OK18_RS03315
   KEGG R03192

3. Phosphoenolpyruvate:UDP-N-acetyl-D-glucosamine 1-carboxyvinyl-transferase, EC 2.5.1.7
   UDP-N-acetylglucosamine + Phosphoenolpyruvate ⇌ Phosphate + UDP-N-acetylglucosamine enolpyruvate  (cytosol)
   Genes: OK18_RS03245
   KEGG R00660

4. chitobiose N-acetylglucosaminohydrolase, EC 3.2.1.52
   H2O + Chitobiose → 2 N-Acetyl-D-glucosamine  (cytosol)
   Genes: OK18_RS10725 and OK18_RS14415
   KEGG R00022

5. D-Glucosamine 1-phosphate 1,6-phosphomutase, EC 5.4.2.10
   D-Glucosamine1-phosphate ⇌ D-Glucosamine phosphate  (cytosol)
   Genes: OK18_RS07455
   KEGG R02060

6. Acetyl-CoA:D-glucosamine-1-phosphate N-acetyltransferase, EC 2.3.1.157
   Acetyl-CoA + D-Glucosamine1-phosphate → CoA + H+ + N-Acetyl-D-glucosamine1-phosphate  (cytosol)
   KEGG R05332

Subsystem: Amino sugar and nucleotide sugar metabolism